Tyrosine metabolism in Gilvimarinus polysaccharolyticus YN3
Subsystem of EMBL GEMs Gilvimarinus polysaccharolyticus YN3, a genome-scale metabolic model of Gilvimarinus polysaccharolyticus YN3. It holds 4 reactions and 1 gene.
The model file names no subsystems; reactions are grouped by the subsystem or pathway that their identifiers have in BiGG, VMH, KEGG or MetaCyc, so a group may be only a fragment of its pathway.

1. 4 carboxy 2 hydroxymuconate 6 semialdehyde dehydrogenase (4C2HM6SADH), EC 1.2.1.60
   H2O + NAD+ + 2-Hydroxy-5-carboxymethylmuconate-Semialdehyde → 2 H+ + NADH + 5-Carboxymethyl-2-hydroxymuconate  (cytosol)

2. 5 carboxymethyl 2 hydroxymuconate delta isomerase (5CM2HMUDI), EC 5.3.3.10
   5-Carboxymethyl-2-hydroxymuconate → 5-Carboxy-2-oxohept-3-enedioate  (cytosol)

3. 2-hydroxyhepta-2,4-diene-1,7-dioate isomerase (HHDDI)
   2-Hydroxyhepta-2-4-dienedioate ⇌ 2-Oxohept-3-ene-1,7-dioate  (cytosol)
   Genes: WP_049722996.1

4. 2-oxo-hept-3-ene-1,7-dioate hydratase (OHEDH), EC 4.2.1.-
   H2O + 2-Oxohept-3-ene-1,7-dioate → 2,4-Dihydroxyhept-2-enedioate  (cytosol)